FAD biosynthesis in Shimia abyssi

Class: Cofactor biosynthesis. Proteins placed by automatic annotation (unreviewed entries).

Sub-pathway: FAD from FMN
Step 1 of 1: FAD synthase (EC 2.7.7.2); riboflavin kinase (EC 2.7.1.26). Genes: CLV88_11515 (A0A2P8F7H9)
  FMN + ATP + H(+) = FAD + diphosphate [RHEA:17237]
  riboflavin + ATP = FMN + ADP + H(+) [RHEA:14357]
